Purine and Pyrimidine Biosynthesis in Leptospira santarosai serovar Shermani str LT 821
Subsystem of EMBL GEMs Leptospira santarosai serovar Shermani str LT 821, a genome-scale metabolic model of Leptospira santarosai serovar Shermani str LT 821. It holds 25 reactions and 23 genes.
The model file names no subsystems; reactions are grouped by the subsystem or pathway that their identifiers have in BiGG, VMH, KEGG or MetaCyc, so a group may be only a fragment of its pathway.

- L-Aspartate + GTP + IMP -> N6-(1,2-Dicarboxyethyl)-AMP + GDP + 2 H+ + Phosphate in the cytosol. Adenylosuccinate synthase (EC 6.3.4.4), encoded by WP_004457798.1.
- N6-(1,2-Dicarboxyethyl)-AMP <-> AMP + Fumarate in the cytosol. Adenylsuccinate lyase (EC 4.3.2.2), encoded by WP_004462346.1.
- (S)-2-[5-Amino-1-(5-phospho-D-ribosyl)imidazole-4-carboxamido]succinate <-> 5-Amino-1-(5-Phospho-D-ribosyl)imidazole-4-carboxamide + Fumarate in the cytosol. Adenylosuccinate lyase (EC 4.3.2.2), encoded by WP_004462346.1.
- 10-Formyltetrahydrofolate + 5-Amino-1-(5-Phospho-D-ribosyl)imidazole-4-carboxamide <-> 5-Formamido-1-(5-phospho-D-ribosyl)imidazole-4-carboxamide + 5,6,7,8-Tetrahydrofolate in the cytosol. Phosphoribosylaminoimidazolecarboxamide formyltransferase (EC 2.1.2.3), encoded by WP_004461076.1.
- H2O + IMP <-> 5-Formamido-1-(5-phospho-D-ribosyl)imidazole-4-carboxamide in the cytosol. IMP cyclohydrolase (EC 3.5.4.10), encoded by WP_004461076.1.
- 10-Formyltetrahydrofolate + N1-(5-Phospho-D-ribosyl)glycinamide <-> N2-Formyl-N1-(5-phospho-D-ribosyl)glycinamide + H+ + 5,6,7,8-Tetrahydrofolate in the cytosol. Phosphoribosylglycinamide formyltransferase (EC 2.1.2.2), encoded by WP_004459173.1 or WP_004461078.1.
- ATP + N2-Formyl-N1-(5-phospho-D-ribosyl)glycinamide + L-Glutamine + H2O -> ADP + 2-(Formamido)-N1-(5-phospho-D-ribosyl)acetamidine + L-Glutamate + H+ + Phosphate in the cytosol. Phosphoribosylformylglycinamidine synthase (EC 6.3.5.3), encoded by WP_004461859.1 or WP_004462682.1.
- ATP + 2-(Formamido)-N1-(5-phospho-D-ribosyl)acetamidine -> ADP + 5-amino-1-(5-phospho-D-ribosyl)imidazole + 2 H+ + Phosphate in the cytosol. Phosphoribosylaminoimidazole synthase (EC 6.3.3.1), encoded by WP_004459141.1.
- 5-amino-1-(5-phospho-D-ribosyl)imidazole + ATP + Bicarbonate -> 5-phosphoribosyl-5-carboxyaminoimidazole + ADP + H+ + Phosphate in the cytosol. Phosphoribosylaminoimidazole carboxylase (EC 6.3.4.18), encoded by WP_004458267.1.
- 5-amino-1-(5-phospho-D-ribosyl)imidazole-4-carboxylate <-> 5-phosphoribosyl-5-carboxyaminoimidazole in the cytosol. Phosphoribosylaminoimidazole carboxylase (mutase rxn) (EC 5.4.99.18), encoded by WP_004458266.1.
- L-Aspartate + Carbamoyl phosphate -> N-Carbamoyl-L-aspartate + H+ + Phosphate in the cytosol. Aspartate carbamoyltransferase (EC 2.1.3.2), encoded by WP_004461963.1.
- (S)-Dihydroorotate + H2O <-> N-Carbamoyl-L-aspartate + H+ in the cytosol. Dihydroorotase (EC 3.5.2.3), encoded by WP_004458941.1 or WP_004461963.1.
- ATP + L-Glutamine + H2O + UTP -> ADP + CTP + L-Glutamate + 2 H+ + Phosphate in the cytosol. CTP synthase (glutamine) (EC 6.3.4.2), encoded by WP_004460641.1.
- (S)-Dihydroorotate + Ubiquinone-8 -> Orotate + Ubiquinol-8 in the cytosol. Dihydoorotic acid dehydrogenase (quinone8), encoded by WP_032921501.1.
- Orotidine 5'-phosphate + Diphosphate <-> Orotate + 5-Phospho-alpha-D-ribose 1-diphosphate in the cytosol. Orotate phosphoribosyltransferase (EC 2.4.2.10), encoded by WP_004458045.1.
- L-Glutamine + H2O + 5-Phospho-alpha-D-ribose 1-diphosphate -> L-Glutamate + Diphosphate + 5-Phospho-beta-D-ribosylamine in the cytosol. Glutamine phosphoribosyldiphosphate amidotransferase (EC 2.4.2.14), encoded by WP_004458837.1.
- ATP + Glycine + 5-Phospho-beta-D-ribosylamine <-> ADP + N1-(5-Phospho-D-ribosyl)glycinamide + H+ + Phosphate in the cytosol. Phosphoribosylglycinamide synthase (EC 6.3.4.13), encoded by WP_004471538.1.
- ATP + Formate + N1-(5-Phospho-D-ribosyl)glycinamide -> ADP + N2-Formyl-N1-(5-phospho-D-ribosyl)glycinamide + H+ + Phosphate in the cytosol. GAR transformylase-T (EC 2.1.2.-), encoded by WP_004459173.1.
- (S)-Dihydroorotate + Menaquinone 8 -> Menaquinol 8 + Orotate in the cytosol. Dihydroorotic acid (menaquinone-8), encoded by WP_032921501.1.
- (S)-Dihydroorotate + O2 -> Hydrogen peroxide + Orotate in the cytosol. Dihydoorotic acid dehydrogenase  irreversible (EC 1.3.99.11), encoded by WP_032921501.1.
- H2O + IMP + Nicotinamide adenine dinucleotide -> H+ + Nicotinamide adenine dinucleotide - reduced + Xanthosine 5'-phosphate in the cytosol. IMP dehydrogenase (EC 1.1.1.205), encoded by WP_004460990.1 or WP_004462844.1.
- ATP + Ammonium + Xanthosine 5'-phosphate -> AMP + GMP + 2 H+ + Diphosphate in the cytosol. GMP synthase (EC 6.3.5.2), encoded by WP_004460128.1 or WP_004460957.1.
- ATP + L-Glutamine + H2O + Xanthosine 5'-phosphate -> AMP + L-Glutamate + GMP + 2 H+ + Diphosphate in the cytosol. GMP synthase (EC 6.3.5.2), encoded by WP_004460128.1 or WP_004460957.1.
- H+ + Orotidine 5'-phosphate -> CO2 + UMP in the cytosol. Orotidine-5'-phosphate decarboxylase (EC 4.1.1.23), encoded by WP_004460018.1.
- 5-amino-1-(5-phospho-D-ribosyl)imidazole-4-carboxylate + L-Aspartate + ATP -> (S)-2-[5-Amino-1-(5-phospho-D-ribosyl)imidazole-4-carboxamido]succinate + ADP + H+ + Phosphate in the cytosol. Phosphoribosylaminoimidazolesuccinocarboxamide synthase (EC 6.3.2.6), encoded by WP_004462678.1.